# Lysine degradation - Mycolicibacterium phocaicum
KEGG pathway mphu00310
Organism: Mycolicibacterium phocaicum (Prokaryotes > Bacteria > Actinomycetota > Mycolicibacterium)
Genes are placed on KEGG's reference pathway by orthology. The organism may not use every step.
Class: Metabolism > Amino acid metabolism

Lysine degradation, bacteria, L-lysine => glutarate => succinate/acetyl-CoA (module M00957, partly present)
Step 1: L-Lysine => 5-Aminopentanamide. L-Lysine + Oxygen <=> 5-Aminopentanamide + CO2 + H2O (R00449, EC 1.13.12.2). Catalysed by lysine 2-monooxygenase: MPHO_09260.
Step 2: 5-Aminopentanamide => 5-Aminopentanoate. 5-Aminopentanamide + H2O <=> 5-Aminopentanoate + Ammonia (R02273, EC 3.5.1.30). Catalysed by 5-aminopentanamidase: MPHO_09250.
Step 3: 5-Aminopentanoate <=> 5-Oxopentanoate. 5-Aminopentanoate + 2-Oxoglutarate <=> 5-Oxopentanoate + L-Glutamate (R02274, EC 2.6.1.48). Catalysed by 4-aminobutyrate aminotransferase / (S)-3-amino-2-methylpropionate transaminase / 5-aminovalerate transaminase: MPHO_16070.
Step 4: 5-Oxopentanoate <=> Glutarate. 5-Oxopentanoate + NAD+ + H2O <=> Glutarate + NADH + H+ (R02401, EC 1.2.1.20). Catalysed by succinate-semialdehyde dehydrogenase / glutarate-semialdehyde dehydrogenase: gabD2_2 (MPHO_52390), MPHO_01260, MPHO_16080, MPHO_28180.
Step 5: Glutarate + 2-Oxoglutarate => (S)-2-Hydroxyglutarate + Succinate. Reaction R12216. No gene is listed for this step.
Step 6: (S)-2-Hydroxyglutarate => 2-Oxoglutarate. Reaction R12217. No gene is listed for this step.
Step 7: From the product of step 4: Glutarate => Glutaryl-CoA. Reaction R13035. No gene is listed for this step.
Step 8: Glutaryl-CoA => Crotonoyl-CoA. Glutaryl-CoA + Electron-transferring flavoprotein <=> Crotonoyl-CoA + Reduced electron-transferring flavoprotein + CO2 (R02488, EC 1.3.8.6). Catalysed by glutaryl-CoA dehydrogenase: MPHO_26300.
Step 9: Crotonoyl-CoA => (S)-3-Hydroxybutanoyl-CoA. (S)-3-Hydroxybutanoyl-CoA <=> Crotonoyl-CoA + H2O (R03026, EC 4.2.1.17). Catalysed by enoyl-CoA hydratase: MPHO_26440, MPHO_21170, MPHO_09290, MPHO_01750; 3-hydroxyacyl-CoA dehydrogenase / enoyl-CoA hydratase / 3-hydroxybutyryl-CoA epimerase: MPHO_29940.
Step 10: (S)-3-Hydroxybutanoyl-CoA <=> Acetoacetyl-CoA. (S)-3-Hydroxybutanoyl-CoA + NAD+ <=> Acetoacetyl-CoA + NADH + H+ (R01975, EC 1.1.1.35). Catalysed by 3-hydroxyacyl-CoA dehydrogenase / enoyl-CoA hydratase / 3-hydroxybutyryl-CoA epimerase: MPHO_29940.
Step 11: Acetoacetyl-CoA => Acetyl-CoA. 2 Acetyl-CoA <=> CoA + Acetoacetyl-CoA (R00238, EC 2.3.1.9). Catalysed by acetyl-CoA C-acetyltransferase: MPHO_43870, MPHO_44200, MPHO_56170, MPHO_00750, MPHO_05650, MPHO_22890, MPHO_26390, MPHO_28030, MPHO_29950, atoB (MPHO_31300), MPHO_34000, MPHO_43650.

Further reactions
* L-2-Aminoadipate 6-semialdehyde <=> L-2-Aminoadipate (R13037). Catalysed by L-aminoadipate-semialdehyde dehydrogenase: MPHO_53640.
* Enzyme N6-(dihydrolipoyl)lysine => Enzyme N6-(lipoyl)lysine. Enzyme N6-(dihydrolipoyl)lysine + NAD+ <=> Enzyme N6-(lipoyl)lysine + NADH + H+ (R07618, EC 1.8.1.4). Catalysed by dihydrolipoyl dehydrogenase: lpdA (MPHO_46160).
* 4-Trimethylammoniobutanal => 4-Trimethylammoniobutanoate. 4-Trimethylammoniobutanal + NAD+ + H2O <=> 4-Trimethylammoniobutanoate + NADH + H+ (R03283, EC 1.2.1.3). Catalysed by aldehyde dehydrogenase (NAD+): MPHO_56040, aldA (MPHO_01960), MPHO_05640, MPHO_18460, MPHO_28660, MPHO_31180, MPHO_34170, MPHO_35320.
